Lyases: phosphorus-oxygen lyases (EC 4.6) in the metabolic network rhea_STRCO of Streptomyces coelicolor (strain ATCC BAA-471 / A3(2) / M145)

- cyclic pyranopterin monophosphate synthase: (8S)-3',8-cyclo-7,8-dihydroguanosine 5'-triphosphate <=> cyclic pyranopterin phosphate + diphosphate [generic compartment 1]. Genes: SCE87.31c. EC 4.6.1.17
- 2-C-methyl-D-erythritol 2,4-cyclodiphosphate synthase: CMP + 2-C-methyl-D-erythritol 2,4-cyclic diphosphate <=> 4-CDP-2-C-methyl-D-erythritol 2-phosphate [generic compartment 1]. Genes: SCD8A.07. EC 4.6.1.12
- adenylate cyclase: diphosphate + 3',5'-cyclic AMP <=> ATP [generic compartment 1]. Genes: SCK13.20. EC 4.6.1.1
